Organism: Erwinia billingiae Eb661. Proteins placed by automatic annotation (unreviewed entries).

Sub-pathway: dimethylallyl diphosphate from (2E)-4-hydroxy-3-methylbutenyl diphosphate
Step 1 of 1: 4-hydroxy-3-methylbut-2-enyl diphosphate reductase (EC 1.17.7.4). Genes: ispH (EbC_06770, D8MN01)
  isopentenyl diphosphate + 2 oxidized [2Fe-2S]-[ferredoxin] + H2O = (2E)-4-hydroxy-3-methylbut-2-enyl diphosphate + 2 reduced [2Fe-2S]-[ferredoxin] + 2 H(+) [RHEA:24488]
  dimethylallyl diphosphate + 2 oxidized [2Fe-2S]-[ferredoxin] + H2O = (2E)-4-hydroxy-3-methylbut-2-enyl diphosphate + 2 reduced [2Fe-2S]-[ferredoxin] + 2 H(+) [RHEA:24825]

Sub-pathway: dimethylallyl diphosphate from isopentenyl diphosphate
Step 1 of 1: isopentenyl-diphosphate Delta-isomerase (EC 5.3.3.2). Genes: idi (EbC_13810, D8MQ05)
  isopentenyl diphosphate = dimethylallyl diphosphate [RHEA:23284]

Pathway: dimethylallyl diphosphate biosynthesis (isoprenoid biosynthesis) in Erwinia billingiae Eb661.
